Phosphotransferase system (PTS) - Bremerella volcania
KEGG pathway bvo02060
Organism: Bremerella volcania (Prokaryotes > Bacteria > Planctomycetota > Bremerella)
The steps and any description are KEGG's general ones. This genome's genes are matched to them by orthology.
Class: Environmental Information Processing > Membrane transport

[Interactions and regulation (reference wiring, genes placed by orthology)]
* ptsI_1/ptsI_2/ptsI_3 activates crh by phosphorylation.
* Nitrogen is linked to fruA_1/fruA_2 (relation type not given).

[Genes]
* ptsI_1 (Pan97_38790): Phosphoenolpyruvate-protein phosphotransferase [K08483; EC 2.7.3.9]
* ptsI_2 (Pan97_49280): Phosphoenolpyruvate-protein phosphotransferase [K08483; EC 2.7.3.9]
* ptsI_3 (Pan97_51520): Phosphoenolpyruvate-protein phosphotransferase [K08483; EC 2.7.3.9]
* crh (Pan97_49290): HPr-like protein Crh [K02784]
* fruA_1 (Pan97_25480): PTS system fructose-specific EIIABC component [K02806; EC 2.7.1.-]
* fruA_2 (Pan97_49300): PTS system fructose-specific EIIABC component [K02806; EC 2.7.1.-]
